Transport, extracellular in Cutibacterium acnes ERR2221336
Subsystem of AGORA2 Cutibacterium acnes ERR2221336, a genome-scale metabolic model of Cutibacterium acnes ERR2221336, version 2.01. It holds 131 reactions and 106 genes.

- meso-2,6-Diaminoheptanedioate [extracellular space] + H+ [extracellular space] <=> meso-2,6-Diaminoheptanedioate [cytosol] + H+ [cytosol]. meso-2,6-Diaminoheptanedioate transport via proton symport, reversible, no gene assigned.
- 2-Hydroxyphenylacetate [extracellular space] + H+ [extracellular space] <=> 2-Hydroxyphenylacetate [cytosol] + H+ [cytosol]. 2-Hydroxyphenylacetate transport in via proton symport reversible, no gene assigned.
- N-acetyl-D-glucosamine [extracellular space] + Phosphoenolpyruvate [cytosol] => N-acetyl-D-glucosamine 6-phosphate(2-) [cytosol] + Pyruvate [cytosol]. N-Acetyl-D-glucosamine transport via PEP:Pyr PTS (EC 2.7.1.69), encoded by (ERR2221336.contigs.RAST.CDS.1143 or ERR2221336.contigs.RAST.CDS.2296) and (ERR2221336.contigs.RAST.CDS.2296 or ERR2221336.contigs.RAST.CDS.1143) and unknown gene and ERR2221336.contigs.RAST.CDS.1083.
- (R)-Acetoin [extracellular space] <=> (R)-Acetoin [cytosol]. R acetoin diffusion, no gene assigned.
- Acetate [extracellular space] <=> Acetate [cytosol]. acetate transporter, no gene assigned.
- Adenosylcobalamin [extracellular space] + ATP [cytosol] + H2O [cytosol] => Adenosylcobalamin [cytosol] + ADP [cytosol] + H+ [cytosol] + phosphate [cytosol]. Adenosylcobalamin transport via ABC system, encoded by unknown gene and ERR2221336.contigs.RAST.CDS.1352 and ERR2221336.contigs.RAST.CDS.1353.
- L-alanyl-L-aspartate [extracellular space] + ATP [cytosol] + H2O [cytosol] => ADP [cytosol] + L-alanyl-L-aspartate [cytosol] + H+ [cytosol] + phosphate [cytosol]. L-alanyl-L-aspartate transport via ABC system, encoded by (ERR2221336.contigs.RAST.CDS.304 or ERR2221336.contigs.RAST.CDS.682 or ERR2221336.contigs.RAST.CDS.303) or ERR2221336.contigs.RAST.CDS.680 or (ERR2221336.contigs.RAST.CDS.302 or ERR2221336.contigs.RAST.CDS.681 or ERR2221336.contigs.RAST.CDS.301 or ERR2221336.contigs.RAST.CDS.1708) or ERR2221336.contigs.RAST.CDS.298.
- L-alanyl-L-glutamine [extracellular space] + ATP [cytosol] + H2O [cytosol] => ADP [cytosol] + L-alanyl-L-glutamine [cytosol] + H+ [cytosol] + phosphate [cytosol]. L-alanyl-L-glutamine transport via ABC system, encoded by (ERR2221336.contigs.RAST.CDS.303 or ERR2221336.contigs.RAST.CDS.304 or ERR2221336.contigs.RAST.CDS.682) or ERR2221336.contigs.RAST.CDS.680 or (ERR2221336.contigs.RAST.CDS.1708 or ERR2221336.contigs.RAST.CDS.301 or ERR2221336.contigs.RAST.CDS.681 or ERR2221336.contigs.RAST.CDS.302) or ERR2221336.contigs.RAST.CDS.298.
- L-alanyl-L-glutamate [extracellular space] + ATP [cytosol] + H2O [cytosol] => ADP [cytosol] + L-alanyl-L-glutamate [cytosol] + H+ [cytosol] + phosphate [cytosol]. L-alanyl-L-glutamate transport via ABC system, encoded by (ERR2221336.contigs.RAST.CDS.682 or ERR2221336.contigs.RAST.CDS.304 or ERR2221336.contigs.RAST.CDS.303) or ERR2221336.contigs.RAST.CDS.680 or (ERR2221336.contigs.RAST.CDS.681 or ERR2221336.contigs.RAST.CDS.301 or ERR2221336.contigs.RAST.CDS.1708 or ERR2221336.contigs.RAST.CDS.302) or ERR2221336.contigs.RAST.CDS.298.
- L-alanylglycine [extracellular space] + ATP [cytosol] + H2O [cytosol] => ADP [cytosol] + L-alanylglycine [cytosol] + H+ [cytosol] + phosphate [cytosol]. L-alanylglycine transport via ABC system, encoded by (ERR2221336.contigs.RAST.CDS.304 or ERR2221336.contigs.RAST.CDS.682 or ERR2221336.contigs.RAST.CDS.303) or ERR2221336.contigs.RAST.CDS.680 or (ERR2221336.contigs.RAST.CDS.302 or ERR2221336.contigs.RAST.CDS.681 or ERR2221336.contigs.RAST.CDS.301 or ERR2221336.contigs.RAST.CDS.1708) or ERR2221336.contigs.RAST.CDS.298.
- L-alanyl-L-histidine [extracellular space] + ATP [cytosol] + H2O [cytosol] => ADP [cytosol] + L-alanyl-L-histidine [cytosol] + H+ [cytosol] + phosphate [cytosol]. L-alanyl-L-histidine transport via ABC system, encoded by (ERR2221336.contigs.RAST.CDS.303 or ERR2221336.contigs.RAST.CDS.304 or ERR2221336.contigs.RAST.CDS.682) or ERR2221336.contigs.RAST.CDS.680 or (ERR2221336.contigs.RAST.CDS.302 or ERR2221336.contigs.RAST.CDS.1708 or ERR2221336.contigs.RAST.CDS.301 or ERR2221336.contigs.RAST.CDS.681) or ERR2221336.contigs.RAST.CDS.298.
- L-alanyl-L-leucine [extracellular space] + ATP [cytosol] + H2O [cytosol] => ADP [cytosol] + L-alanyl-L-leucine [cytosol] + H+ [cytosol] + phosphate [cytosol]. L-alanyl-L-leucine transport via ABC system, encoded by (ERR2221336.contigs.RAST.CDS.682 or ERR2221336.contigs.RAST.CDS.304 or ERR2221336.contigs.RAST.CDS.303) or ERR2221336.contigs.RAST.CDS.680 or (ERR2221336.contigs.RAST.CDS.302 or ERR2221336.contigs.RAST.CDS.681 or ERR2221336.contigs.RAST.CDS.1708 or ERR2221336.contigs.RAST.CDS.301) or ERR2221336.contigs.RAST.CDS.298.
- L-alanyl-L-threonine [extracellular space] + ATP [cytosol] + H2O [cytosol] => ADP [cytosol] + L-alanyl-L-threonine [cytosol] + H+ [cytosol] + phosphate [cytosol]. L-alanyl-L-threonine transport via ABC system, encoded by (ERR2221336.contigs.RAST.CDS.303 or ERR2221336.contigs.RAST.CDS.304 or ERR2221336.contigs.RAST.CDS.682) or ERR2221336.contigs.RAST.CDS.680 or (ERR2221336.contigs.RAST.CDS.302 or ERR2221336.contigs.RAST.CDS.681 or ERR2221336.contigs.RAST.CDS.1708 or ERR2221336.contigs.RAST.CDS.301) or ERR2221336.contigs.RAST.CDS.298.
- L-alanine [extracellular space] + H+ [extracellular space] <=> L-alanine [cytosol] + H+ [cytosol]. L-Alanine Reversible Transport via Proton Symport, encoded by ERR2221336.contigs.RAST.CDS.751.
- Allantoin [extracellular space] + H+ [extracellular space] <=> Allantoin [cytosol] + H+ [cytosol]. Allatoin transport in via proton symport, encoded by ERR2221336.contigs.RAST.CDS.2365 or ERR2221336.contigs.RAST.CDS.74 or ERR2221336.contigs.RAST.CDS.73.
- Arbutin [extracellular space] + Phosphoenolpyruvate [cytosol] => Arbutin 6-phosphate [cytosol] + Pyruvate [cytosol]. arbutin transport via PEP:Pyr PTS, encoded by ERR2221336.contigs.RAST.CDS.1880 and ERR2221336.contigs.RAST.CDS.1083 and ERR2221336.contigs.RAST.CDS.1880 and ERR2221336.contigs.RAST.CDS.1880 and unknown gene.
- D-Arabinose [extracellular space] + ATP [cytosol] + H2O [cytosol] => ADP [cytosol] + D-Arabinose [cytosol] + H+ [cytosol] + phosphate [cytosol]. L-arabinose transport via ABC system, no gene assigned.
- arsenite [extracellular space] <=> arsenite [cytosol]. arsenite transport via diffusion, encoded by ERR2221336.contigs.RAST.CDS.2023.
- arsenate [extracellular space] <=> arsenate [cytosol]. Arsenate transport via permease, encoded by ERR2221336.contigs.RAST.CDS.2023.
- L-aspartate [extracellular space] + H+ [extracellular space] <=> L-aspartate [cytosol] + H+ [cytosol]. L-aspartate reversible transport via proton symport, no gene assigned.
- ATP [cytosol] + Biotin [extracellular space] + H2O [cytosol] => ADP [cytosol] + Biotin [cytosol] + H+ [cytosol] + phosphate [cytosol]. Biotin transport via ABC system, encoded by ERR2221336.contigs.RAST.CDS.1560.
- calcium(2+) [extracellular space] + H+ [cytosol] => calcium(2+) [cytosol] + H+ [extracellular space]. Calcium transport via proton antiport, irreversible, no gene assigned.
- ATP [cytosol] + Cob(I)alamin [extracellular space] + H2O [cytosol] => ADP [cytosol] + Cob(I)alamin [cytosol] + H+ [cytosol] + phosphate [cytosol]. Cob(1)alamin transport via ABC system (EC 3.6.3.33), encoded by unknown genes and ERR2221336.contigs.RAST.CDS.1352 and ERR2221336.contigs.RAST.CDS.1353.
- ATP [cytosol] + Cob(II)alamin [extracellular space] + H2O [cytosol] => ADP [cytosol] + Cob(II)alamin [cytosol] + H+ [cytosol] + phosphate [cytosol]. Cob(II)alamin transport via ABC system, encoded by unknown gene and ERR2221336.contigs.RAST.CDS.1352 and ERR2221336.contigs.RAST.CDS.1353.
- ATP [cytosol] + Cadmium [cytosol] + H2O [cytosol] => ADP [cytosol] + Cadmium [extracellular space] + H+ [cytosol] + phosphate [cytosol]. cadmium transport out via ABC system (EC 3.6.3.3, 3.6.3.46), encoded by ERR2221336.contigs.RAST.CDS.2272 or ERR2221336.contigs.RAST.CDS.106.
- Cadmium [cytosol] + H+ [extracellular space] + potassium [extracellular space] <=> Cadmium [extracellular space] + H+ [cytosol] + potassium [cytosol]. cadmium transport out via antiport, reversible, encoded by ERR2221336.contigs.RAST.CDS.1758.
- potassium [extracellular space] <=> potassium [cytosol]. potassium transport via uniport reversible (facilitated diffusion), no gene assigned.
- H+ [extracellular space] + potassium [cytosol] => H+ [cytosol] + potassium [extracellular space]. potassium proton antiporter irreversible, encoded by ERR2221336.contigs.RAST.CDS.1933 or ERR2221336.contigs.RAST.CDS.1932.
- ATP [cytosol] + H2O [cytosol] + potassium [extracellular space] => ADP [cytosol] + H+ [extracellular space] + potassium [cytosol] + phosphate [cytosol]. H+/K+ Gastric/Non-Gastric P-ATPase And ABC ATPase (EC 3.6.3.10, 3.6.3.12), encoded by ERR2221336.contigs.RAST.CDS.1340 or ERR2221336.contigs.RAST.CDS.1341 or ERR2221336.contigs.RAST.CDS.1339.
- H+ [extracellular space] + potassium [extracellular space] + Zinc [cytosol] <=> H+ [cytosol] + potassium [cytosol] + Zinc [extracellular space]. Zinc transport out via antiport, encoded by ERR2221336.contigs.RAST.CDS.1758.
- ATP [cytosol] + H2O [cytosol] + Zinc [extracellular space] => ADP [cytosol] + H+ [cytosol] + phosphate [cytosol] + Zinc [cytosol]. zinc transport via ABC system (EC 3.6.3.5), encoded by ERR2221336.contigs.RAST.CDS.2369 and (ERR2221336.contigs.RAST.CDS.424 or ERR2221336.contigs.RAST.CDS.2367) and (ERR2221336.contigs.RAST.CDS.2372 or ERR2221336.contigs.RAST.CDS.2368 or ERR2221336.contigs.RAST.CDS.426).
- cellobiose [extracellular space] + Phosphoenolpyruvate [cytosol] => 6-Phospho-beta-D-glucosyl-(1,4)-D-glucose [cytosol] + Pyruvate [cytosol]. cellobiose transport via PEPPyr PTS, encoded by (ERR2221336.contigs.RAST.CDS.1843 or ERR2221336.contigs.RAST.CDS.1842) and ERR2221336.contigs.RAST.CDS.1841.
- ATP [cytosol] + L-cysteinylglycine [extracellular space] + H2O [cytosol] => ADP [cytosol] + L-cysteinylglycine [cytosol] + H+ [cytosol] + phosphate [cytosol]. L-cysteinylglycine transport via ABC system, encoded by (ERR2221336.contigs.RAST.CDS.304 or ERR2221336.contigs.RAST.CDS.682 or ERR2221336.contigs.RAST.CDS.303) or ERR2221336.contigs.RAST.CDS.680 or (ERR2221336.contigs.RAST.CDS.302 or ERR2221336.contigs.RAST.CDS.301 or ERR2221336.contigs.RAST.CDS.1708 or ERR2221336.contigs.RAST.CDS.681) or ERR2221336.contigs.RAST.CDS.298.
- CO2 [extracellular space] <=> CO2 [cytosol]. CO2 Transporter via Diffusion, no gene assigned.
- Co2+ [cytosol] <=> Co2+ [extracellular space]. cobalt transport in/out via permease (no H+), encoded by ERR2221336.contigs.RAST.CDS.897 or ERR2221336.contigs.RAST.CDS.812.
- cytosine [extracellular space] + H+ [extracellular space] <=> cytosine [cytosol] + H+ [cytosol]. cytosine transport inout via proton symporter, encoded by ERR2221336.contigs.RAST.CDS.73 or ERR2221336.contigs.RAST.CDS.74 or ERR2221336.contigs.RAST.CDS.2365.
- L-cysteine [extracellular space] + H+ [extracellular space] <=> L-cysteine [cytosol] + H+ [cytosol]. L-cysteine reversible transport via proton symport, no gene assigned.
- D-alanine [extracellular space] + H+ [extracellular space] <=> D-alanine [cytosol] + H+ [cytosol]. D-Alanine Transport via Proton Symport, encoded by (ERR2221336.contigs.RAST.CDS.1546 or ERR2221336.contigs.RAST.CDS.539 or ERR2221336.contigs.RAST.CDS.6 or ERR2221336.contigs.RAST.CDS.1545) or ERR2221336.contigs.RAST.CDS.751 or ((ERR2221336.contigs.RAST.CDS.539 or ERR2221336.contigs.RAST.CDS.1546 or ERR2221336.contigs.RAST.CDS.1545 or ERR2221336.contigs.RAST.CDS.6) and unknown gene).
- ATP [cytosol] + 2-deoxy-D-ribose [extracellular space] + H2O [cytosol] => ADP [cytosol] + 2-deoxy-D-ribose [cytosol] + H+ [cytosol] + phosphate [cytosol]. Deoxyribose transport via ABC system, encoded by ERR2221336.contigs.RAST.CDS.1455 and ERR2221336.contigs.RAST.CDS.1453 and ERR2221336.contigs.RAST.CDS.1451 and ERR2221336.contigs.RAST.CDS.1454.
- H+ [extracellular space] + D-serine [extracellular space] <=> H+ [cytosol] + D-serine [cytosol]. d_Serine transport via proton symport, encoded by ERR2221336.contigs.RAST.CDS.539 or ERR2221336.contigs.RAST.CDS.1546 or ERR2221336.contigs.RAST.CDS.1545 or ERR2221336.contigs.RAST.CDS.6.
- ATP [cytosol] + Fe2+ [extracellular space] + H2O [cytosol] => ADP [cytosol] + Fe2+ [cytosol] + H+ [cytosol] + phosphate [cytosol]. iron (II) transport via ABC system, encoded by ERR2221336.contigs.RAST.CDS.855.
- ATP [cytosol] + Fe3+ [extracellular space] + H2O [cytosol] => ADP [cytosol] + Fe3+ [cytosol] + H+ [cytosol] + phosphate [cytosol]. iron (III) transport via ABC system (EC 3.6.3.30), no gene assigned.
- ATP [cytosol] + 2 Citrate [extracellular space] + Fe3+ [extracellular space] + H2O [cytosol] => ADP [cytosol] + 2 Citrate [cytosol] + Fe3+ [cytosol] + H+ [cytosol] + phosphate [cytosol]. iron (III) dicitrate transport via ABC system, encoded by ERR2221336.contigs.RAST.CDS.2319 or ERR2221336.contigs.RAST.CDS.742.
- Folate [extracellular space] + H+ [extracellular space] <=> Folate [cytosol] + H+ [cytosol]. Folate Transport via Proton Symport, no gene assigned.
- Formate [extracellular space] <=> Formate [cytosol]. formate transport via diffusion, no gene assigned.
- D-Fructose [extracellular space] + Phosphoenolpyruvate [cytosol] => D-Fructose 1-phosphate [cytosol] + Pyruvate [cytosol]. D-fructose transport via PEP:Pyr PTS, encoded by (ERR2221336.contigs.RAST.CDS.1312 or ERR2221336.contigs.RAST.CDS.97) and unknown gene and ERR2221336.contigs.RAST.CDS.1312 and ERR2221336.contigs.RAST.CDS.1083 and ERR2221336.contigs.RAST.CDS.1312.
- galactitol [extracellular space] + Phosphoenolpyruvate [cytosol] => Galactitol 1-phosphate [cytosol] + Pyruvate [cytosol]. Galactitol transport via PEP:Pyr PTS, encoded by unknown gene and (ERR2221336.contigs.RAST.CDS.1070 or ERR2221336.contigs.RAST.CDS.1079) and (ERR2221336.contigs.RAST.CDS.1443 or ERR2221336.contigs.RAST.CDS.1071) and ERR2221336.contigs.RAST.CDS.1083 and (ERR2221336.contigs.RAST.CDS.1441 or ERR2221336.contigs.RAST.CDS.1442).
- ATP [cytosol] + D-Galactose [extracellular space] + H2O [cytosol] => ADP [cytosol] + D-Galactose [cytosol] + H+ [cytosol] + phosphate [cytosol]. D-galactose transport via ABC system (EC 3.6.3.17), no gene assigned.
- D-Galactose [extracellular space] + 2 H+ [extracellular space] <=> D-Galactose [cytosol] + 2 H+ [cytosol]. D-Galactose Transport via Proton Symport, encoded by ERR2221336.contigs.RAST.CDS.1774.
- D-Glucosamine [extracellular space] + Phosphoenolpyruvate [cytosol] => D-Glucosamine 6-phosphate [cytosol] + Pyruvate [cytosol]. D-glucosamine transport via PEP:Pyr PTS, encoded by ERR2221336.contigs.RAST.CDS.1083 and unknown gene.
- glycolaldehyde [extracellular space] <=> glycolaldehyde [cytosol]. Glycoaldehydye reversible transport, no gene assigned.
- D-glucose [extracellular space] + Phosphoenolpyruvate [cytosol] => D-Glucose 6-phosphate [cytosol] + Pyruvate [cytosol]. D-glucose transport via PEP:Pyr PTS, encoded by (ERR2221336.contigs.RAST.CDS.1144 and unknown genes and ERR2221336.contigs.RAST.CDS.1144 and ERR2221336.contigs.RAST.CDS.1083).
- D-glucose [extracellular space] + H+ [extracellular space] => D-glucose [cytosol] + H+ [cytosol]. D-glucose transport in via proton symport, encoded by ERR2221336.contigs.RAST.CDS.1774.
- ATP [cytosol] + Glycyl-L-asparagine [extracellular space] + H2O [cytosol] => ADP [cytosol] + Glycyl-L-asparagine [cytosol] + H+ [cytosol] + phosphate [cytosol]. Glycyl-L-asparagine transport via ABC system, encoded by (ERR2221336.contigs.RAST.CDS.682 or ERR2221336.contigs.RAST.CDS.304 or ERR2221336.contigs.RAST.CDS.303) or ERR2221336.contigs.RAST.CDS.680 or (ERR2221336.contigs.RAST.CDS.302 or ERR2221336.contigs.RAST.CDS.681 or ERR2221336.contigs.RAST.CDS.1708 or ERR2221336.contigs.RAST.CDS.301) or ERR2221336.contigs.RAST.CDS.298.
- ATP [cytosol] + Glycyl-L-aspartate [extracellular space] + H2O [cytosol] => ADP [cytosol] + Glycyl-L-aspartate [cytosol] + H+ [cytosol] + phosphate [cytosol]. Glycyl-L-aspartate transport via ABC system, encoded by (ERR2221336.contigs.RAST.CDS.303 or ERR2221336.contigs.RAST.CDS.682 or ERR2221336.contigs.RAST.CDS.304) or ERR2221336.contigs.RAST.CDS.680 or (ERR2221336.contigs.RAST.CDS.302 or ERR2221336.contigs.RAST.CDS.681 or ERR2221336.contigs.RAST.CDS.301 or ERR2221336.contigs.RAST.CDS.1708) or ERR2221336.contigs.RAST.CDS.298.
- ATP [cytosol] + glycine betaine [extracellular space] + H2O [cytosol] => ADP [cytosol] + glycine betaine [cytosol] + H+ [cytosol] + phosphate [cytosol]. Glycine betaine transport via ABC system, encoded by (ERR2221336.contigs.RAST.CDS.399 or ERR2221336.contigs.RAST.CDS.1028) or ERR2221336.contigs.RAST.CDS.1031 or ERR2221336.contigs.RAST.CDS.1030.
- ATP [cytosol] + Glycerol 3-phosphate [extracellular space] + H2O [cytosol] => ADP [cytosol] + Glycerol 3-phosphate [cytosol] + H+ [cytosol] + phosphate [cytosol]. sn-Glycerol 3-phosphate transport via ABC system (EC 3.6.3.20), encoded by ERR2221336.contigs.RAST.CDS.1039.
- ATP [cytosol] + Gly-Cys [extracellular space] + H2O [cytosol] => ADP [cytosol] + Gly-Cys [cytosol] + H+ [cytosol] + phosphate [cytosol]. Gly-Cys ABC transporter, encoded by (ERR2221336.contigs.RAST.CDS.303 or ERR2221336.contigs.RAST.CDS.682 or ERR2221336.contigs.RAST.CDS.304) or ERR2221336.contigs.RAST.CDS.680 or (ERR2221336.contigs.RAST.CDS.302 or ERR2221336.contigs.RAST.CDS.301 or ERR2221336.contigs.RAST.CDS.1708 or ERR2221336.contigs.RAST.CDS.681) or ERR2221336.contigs.RAST.CDS.298.
- Glycerol [cytosol] <=> Glycerol [extracellular space]. Glycerol Transport via Channel, encoded by ERR2221336.contigs.RAST.CDS.1525.
- ATP [cytosol] + Glycyl-L-glutamine [extracellular space] + H2O [cytosol] => ADP [cytosol] + Glycyl-L-glutamine [cytosol] + H+ [cytosol] + phosphate [cytosol]. Glycyl-L-glutamine transport via ABC system, encoded by (ERR2221336.contigs.RAST.CDS.682 or ERR2221336.contigs.RAST.CDS.304 or ERR2221336.contigs.RAST.CDS.303) or ERR2221336.contigs.RAST.CDS.680 or (ERR2221336.contigs.RAST.CDS.302 or ERR2221336.contigs.RAST.CDS.681 or ERR2221336.contigs.RAST.CDS.301 or ERR2221336.contigs.RAST.CDS.1708) or ERR2221336.contigs.RAST.CDS.298.
- ATP [cytosol] + Glycyl-L-glutamate [extracellular space] + H2O [cytosol] => ADP [cytosol] + Glycyl-L-glutamate [cytosol] + H+ [cytosol] + phosphate [cytosol]. Glycyl-L-glutamate transport via ABC system, encoded by (ERR2221336.contigs.RAST.CDS.304 or ERR2221336.contigs.RAST.CDS.682 or ERR2221336.contigs.RAST.CDS.303) or ERR2221336.contigs.RAST.CDS.680 or (ERR2221336.contigs.RAST.CDS.681 or ERR2221336.contigs.RAST.CDS.1708 or ERR2221336.contigs.RAST.CDS.301 or ERR2221336.contigs.RAST.CDS.302) or ERR2221336.contigs.RAST.CDS.298.
- Glycylleucine [extracellular space] + H+ [extracellular space] => Glycylleucine [cytosol] + H+ [cytosol]. Transport of Glycylleucine by the Apical Pept1 Amino Acid Transporters, encoded by (ERR2221336.contigs.RAST.CDS.682 or ERR2221336.contigs.RAST.CDS.304 or ERR2221336.contigs.RAST.CDS.303) or ERR2221336.contigs.RAST.CDS.680 or (ERR2221336.contigs.RAST.CDS.302 or ERR2221336.contigs.RAST.CDS.1708 or ERR2221336.contigs.RAST.CDS.301 or ERR2221336.contigs.RAST.CDS.681) or ERR2221336.contigs.RAST.CDS.298.
- ATP [cytosol] + Glycyl-L-methionine [extracellular space] + H2O [cytosol] => ADP [cytosol] + Glycyl-L-methionine [cytosol] + H+ [cytosol] + phosphate [cytosol]. Glycyl-L-methionine transport via ABC system, encoded by (ERR2221336.contigs.RAST.CDS.303 or ERR2221336.contigs.RAST.CDS.682 or ERR2221336.contigs.RAST.CDS.304) or ERR2221336.contigs.RAST.CDS.680 or (ERR2221336.contigs.RAST.CDS.301 or ERR2221336.contigs.RAST.CDS.1708 or ERR2221336.contigs.RAST.CDS.681 or ERR2221336.contigs.RAST.CDS.302) or ERR2221336.contigs.RAST.CDS.298.
- ATP [cytosol] + Glycylphenylalanine [extracellular space] + H2O [cytosol] => ADP [cytosol] + Glycylphenylalanine [cytosol] + H+ [cytosol] + phosphate [cytosol]. Glycyl-L-phenylalanine transport via ABC system, encoded by (ERR2221336.contigs.RAST.CDS.304 or ERR2221336.contigs.RAST.CDS.682 or ERR2221336.contigs.RAST.CDS.303) or ERR2221336.contigs.RAST.CDS.680 or (ERR2221336.contigs.RAST.CDS.1708 or ERR2221336.contigs.RAST.CDS.301 or ERR2221336.contigs.RAST.CDS.681 or ERR2221336.contigs.RAST.CDS.302) or ERR2221336.contigs.RAST.CDS.298.
- ATP [cytosol] + Glycylproline [extracellular space] + H2O [cytosol] => ADP [cytosol] + Glycylproline [cytosol] + H+ [cytosol] + phosphate [cytosol]. Glycyl-L-proline transport via ABC system, encoded by (ERR2221336.contigs.RAST.CDS.303 or ERR2221336.contigs.RAST.CDS.304 or ERR2221336.contigs.RAST.CDS.682) or ERR2221336.contigs.RAST.CDS.680 or (ERR2221336.contigs.RAST.CDS.301 or ERR2221336.contigs.RAST.CDS.1708 or ERR2221336.contigs.RAST.CDS.681 or ERR2221336.contigs.RAST.CDS.302) or ERR2221336.contigs.RAST.CDS.298.
- ATP [cytosol] + Glycyl-L-tyrosine [extracellular space] + H2O [cytosol] => ADP [cytosol] + Glycyl-L-tyrosine [cytosol] + H+ [cytosol] + phosphate [cytosol]. Glycyl-L-tyrosine transport via ABC system, encoded by (ERR2221336.contigs.RAST.CDS.304 or ERR2221336.contigs.RAST.CDS.682 or ERR2221336.contigs.RAST.CDS.303) or ERR2221336.contigs.RAST.CDS.680 or (ERR2221336.contigs.RAST.CDS.302 or ERR2221336.contigs.RAST.CDS.1708 or ERR2221336.contigs.RAST.CDS.301 or ERR2221336.contigs.RAST.CDS.681) or ERR2221336.contigs.RAST.CDS.298.
- Glycine [extracellular space] + H+ [extracellular space] <=> Glycine [cytosol] + H+ [cytosol]. Glycine Reversible Transport via Proton Symport, encoded by ERR2221336.contigs.RAST.CDS.6 or ERR2221336.contigs.RAST.CDS.1545 or ERR2221336.contigs.RAST.CDS.1546 or ERR2221336.contigs.RAST.CDS.539.
- H2O [extracellular space] <=> H2O [cytosol]. H2O Transport via Diffusion, no gene assigned.
- ATP [cytosol] + H2O [cytosol] + Protoheme [extracellular space] => ADP [cytosol] + H+ [cytosol] + Protoheme [cytosol] + phosphate [cytosol]. Heme transport via ABC system (EC 3.6.3.41), no gene assigned.
- ATP [cytosol] + H2O [cytosol] + Hg2+ [cytosol] => ADP [cytosol] + H+ [cytosol] + Hg2+ [extracellular space] + phosphate [cytosol]. Mercury (Hg+2) ABC transporter, encoded by ERR2221336.contigs.RAST.CDS.2272 or ERR2221336.contigs.RAST.CDS.106.
- Hypoxanthine [extracellular space] <=> Hypoxanthine [cytosol]. Hypoxanthine Transport, encoded by ERR2221336.contigs.RAST.CDS.944.
- H+ [extracellular space] + L-isoleucine [extracellular space] <=> H+ [cytosol] + L-isoleucine [cytosol]. L-isoleucine reversible transport via proton symport, encoded by ERR2221336.contigs.RAST.CDS.171.
- H+ [extracellular space] + Indole [extracellular space] <=> H+ [cytosol] + Indole [cytosol]. Indole transport via proton symport, reversible, no gene assigned.
- H+ [extracellular space] + myo-inositol [extracellular space] <=> H+ [cytosol] + myo-inositol [cytosol]. Transport of Inositol via Proton Symport (EC 2.6.1.42), encoded by ERR2221336.contigs.RAST.CDS.960.
- H+ [extracellular space] + L-leucine [extracellular space] <=> H+ [cytosol] + L-leucine [cytosol]. L-leucine reversible transport via proton symport, encoded by ERR2221336.contigs.RAST.CDS.171.
- H+ [extracellular space] + L-lysine [extracellular space] <=> H+ [cytosol] + L-lysine [cytosol]. L-lysine reversible transport via proton symport, encoded by ERR2221336.contigs.RAST.CDS.2390.
- H+ [extracellular space] + L-lactate [extracellular space] <=> H+ [cytosol] + L-lactate [cytosol]. L-Lactate Reversible Transport via Proton Symport, encoded by ERR2221336.contigs.RAST.CDS.1288.
- ATP [cytosol] + H2O [cytosol] + Maltohexaose [extracellular space] => ADP [cytosol] + H+ [cytosol] + Maltohexaose [cytosol] + phosphate [cytosol]. maltohexaose transport via ABC system, encoded by (ERR2221336.contigs.RAST.CDS.482 or ERR2221336.contigs.RAST.CDS.21) or (ERR2221336.contigs.RAST.CDS.20 or ERR2221336.contigs.RAST.CDS.1034 or ERR2221336.contigs.RAST.CDS.483) or (ERR2221336.contigs.RAST.CDS.481 or ERR2221336.contigs.RAST.CDS.23 or ERR2221336.contigs.RAST.CDS.22).
- ATP [cytosol] + H2O [cytosol] + maltotriose [extracellular space] => ADP [cytosol] + H+ [cytosol] + maltotriose [cytosol] + phosphate [cytosol]. Maltotriose transport via ABC system (EC 3.6.3), encoded by unknown gene and (ERR2221336.contigs.RAST.CDS.22 or ERR2221336.contigs.RAST.CDS.23 or ERR2221336.contigs.RAST.CDS.481) and (ERR2221336.contigs.RAST.CDS.1034 or ERR2221336.contigs.RAST.CDS.483 or ERR2221336.contigs.RAST.CDS.20) and (ERR2221336.contigs.RAST.CDS.482 or ERR2221336.contigs.RAST.CDS.21).
- ATP [cytosol] + H2O [cytosol] + Maltose [extracellular space] => ADP [cytosol] + H+ [cytosol] + Maltose [cytosol] + phosphate [cytosol]. maltose transport via ABC system (EC 3.6.3.19), encoded by (ERR2221336.contigs.RAST.CDS.483 or ERR2221336.contigs.RAST.CDS.1034 or ERR2221336.contigs.RAST.CDS.20) and (ERR2221336.contigs.RAST.CDS.482 or ERR2221336.contigs.RAST.CDS.21) and (ERR2221336.contigs.RAST.CDS.22 or ERR2221336.contigs.RAST.CDS.23 or ERR2221336.contigs.RAST.CDS.481).
- Maltose [extracellular space] + Phosphoenolpyruvate [cytosol] => Maltose 6-phosphate [cytosol] + Pyruvate [cytosol]. maltose transport via PEP:Pyr PTS, encoded by unknown genes and ERR2221336.contigs.RAST.CDS.1083.
- ATP [cytosol] + H2O [cytosol] + D-Mannose [extracellular space] => ADP [cytosol] + H+ [cytosol] + D-Mannose [cytosol] + phosphate [cytosol]. mannose transport via ABC transporter, no gene assigned.
- D-Mannose [extracellular space] + Phosphoenolpyruvate [cytosol] => D-Mannose 6-phosphate [cytosol] + Pyruvate [cytosol]. D-mannose transport via PEP:Pyr PTS, encoded by unknown gene and ERR2221336.contigs.RAST.CDS.98 and ERR2221336.contigs.RAST.CDS.98 and ERR2221336.contigs.RAST.CDS.1083 and ERR2221336.contigs.RAST.CDS.98.
- ATP [cytosol] + H2O [cytosol] + L-methionyl-L-alanine [extracellular space] => ADP [cytosol] + H+ [cytosol] + L-methionyl-L-alanine [cytosol] + phosphate [cytosol]. L-methionyl-L-alanine transport via ABC system, encoded by (ERR2221336.contigs.RAST.CDS.303 or ERR2221336.contigs.RAST.CDS.682 or ERR2221336.contigs.RAST.CDS.304) or ERR2221336.contigs.RAST.CDS.680 or (ERR2221336.contigs.RAST.CDS.302 or ERR2221336.contigs.RAST.CDS.681 or ERR2221336.contigs.RAST.CDS.301 or ERR2221336.contigs.RAST.CDS.1708) or ERR2221336.contigs.RAST.CDS.298.
- ATP [cytosol] + H2O [cytosol] + D-Methionine [extracellular space] => ADP [cytosol] + H+ [cytosol] + D-Methionine [cytosol] + phosphate [cytosol]. D-methionine transport via ABC system, encoded by unknown gene and ERR2221336.contigs.RAST.CDS.763 and ERR2221336.contigs.RAST.CDS.765.
- ATP [cytosol] + H2O [cytosol] + L-Methionine Sulfoxide [extracellular space] => ADP [cytosol] + H+ [cytosol] + L-Methionine Sulfoxide [cytosol] + phosphate [cytosol]. L-methionine S-oxide transport via ABC system, encoded by ERR2221336.contigs.RAST.CDS.765 and unknown gene and ERR2221336.contigs.RAST.CDS.763.
- ATP [cytosol] + H2O [cytosol] + L-methionine-R-sulfoxide [extracellular space] => ADP [cytosol] + H+ [cytosol] + L-methionine-R-sulfoxide [cytosol] + phosphate [cytosol]. L-methionine R-oxide transport via ABC system, encoded by ERR2221336.contigs.RAST.CDS.765 and unknown gene and ERR2221336.contigs.RAST.CDS.763.
- ATP [cytosol] + H2O [cytosol] + L-methionine [extracellular space] => ADP [cytosol] + H+ [cytosol] + L-methionine [cytosol] + phosphate [cytosol]. L-methionine transport via ABC system, encoded by ERR2221336.contigs.RAST.CDS.765 and unknown gene and ERR2221336.contigs.RAST.CDS.763.
- D-Mannitol [extracellular space] + Phosphoenolpyruvate [cytosol] => D-Mannitol 1-phosphate [cytosol] + Pyruvate [cytosol]. mannitol transport via PEP:Pyr PTS, encoded by ERR2221336.contigs.RAST.CDS.2076 and unknown gene and ERR2221336.contigs.RAST.CDS.1083 and ERR2221336.contigs.RAST.CDS.2076 and unknown gene.
- H+ [extracellular space] + Mn2+ [extracellular space] => H+ [cytosol] + Mn2+ [cytosol]. manganese transport in via proton symport, encoded by ERR2221336.contigs.RAST.CDS.175.
- H+ [cytosol] + Nicotinate [cytosol] <=> H+ [extracellular space] + Nicotinate [extracellular space]. Nicotinic acid transport by proton symport reversible, no gene assigned.
- H+ [extracellular space] + Sodium [cytosol] <=> H+ [cytosol] + Sodium [extracellular space]. Sodium Proton Antiporter (H:Na Is 1:1), encoded by ERR2221336.contigs.RAST.CDS.1212.
- Ammonium [extracellular space] <=> Ammonium [cytosol]. Transport of Ammonium ion (EC 3.2.1.18), no gene assigned.
- NMN [extracellular space] => NMN [cytosol]. NMN permease, no gene assigned.
- H+ [extracellular space] + Nitrite [extracellular space] <=> H+ [cytosol] + Nitrite [cytosol]. nitrite transport in via proton symport, reversible, encoded by ERR2221336.contigs.RAST.CDS.1141.
- H+ [extracellular space] + Nitrate [extracellular space] => H+ [cytosol] + Nitrate [cytosol]. nitrate transport in via proton symport, encoded by ERR2221336.contigs.RAST.CDS.1141.
- O2 [extracellular space] => O2 [cytosol]. O2 transport in via diffusion, no gene assigned.
- H+ [extracellular space] + octadecanoate (n-C18:0) [extracellular space] => H+ [cytosol] + octadecanoate (n-C18:0) [cytosol]. Octadecanoate transport via proton symport, no gene assigned.
- ATP [cytosol] + H2O [cytosol] + Lead [cytosol] => ADP [cytosol] + H+ [cytosol] + Lead [extracellular space] + phosphate [cytosol]. Lead (Pb+2) ABC transporter, encoded by ERR2221336.contigs.RAST.CDS.2272 or ERR2221336.contigs.RAST.CDS.106.
- H+ [extracellular space] + L-phenylalanine [extracellular space] <=> H+ [cytosol] + L-phenylalanine [cytosol]. L-phenylalanine reversible transport via proton symport, encoded by unknown gene and (ERR2221336.contigs.RAST.CDS.181 or ERR2221336.contigs.RAST.CDS.1920).
- ATP [cytosol] + H2O [cytosol] + phosphate [extracellular space] => ADP [cytosol] + H+ [cytosol] + 2 phosphate [cytosol]. phosphate transport via ABC system (EC 3.6.3.27), encoded by ERR2221336.contigs.RAST.CDS.1096 and ERR2221336.contigs.RAST.CDS.1095 and ERR2221336.contigs.RAST.CDS.1094 and ERR2221336.contigs.RAST.CDS.1093.
- H+ [extracellular space] + phosphate [extracellular space] <=> H+ [cytosol] + phosphate [cytosol]. Transport of Orthophosphate (EC 3.2.1.18), encoded by ERR2221336.contigs.RAST.CDS.192.
- Sodium [extracellular space] + (R)-Pantothenate [extracellular space] => Sodium [cytosol] + (R)-Pantothenate [cytosol]. Pantothenate sodium symporter, no gene assigned.
- H+ [cytosol] + Propionate [cytosol] <=> H+ [extracellular space] + Propionate [extracellular space]. Propionate transport via proton symport reversible, no gene assigned.
- H+ [cytosol] + Diphosphate [cytosol] => H+ [extracellular space] + Diphosphate [extracellular space]. Diphosphate export via proton symport, encoded by ERR2221336.contigs.RAST.CDS.192.
- ATP [cytosol] + H2O [cytosol] + L-proline [extracellular space] => ADP [cytosol] + H+ [cytosol] + phosphate [cytosol] + L-proline [cytosol]. L-proline transport via ABC system, encoded by (ERR2221336.contigs.RAST.CDS.1028 or ERR2221336.contigs.RAST.CDS.399) or ERR2221336.contigs.RAST.CDS.1031.
- ATP [cytosol] + H2O [cytosol] + Pyridoxine [extracellular space] => ADP [cytosol] + H+ [cytosol] + phosphate [cytosol] + Pyridoxine [cytosol]. Pyridoxine transport via ECF transporter, no gene assigned.
- H+ [extracellular space] + Riboflavin [extracellular space] <=> H+ [cytosol] + Riboflavin [cytosol]. riboflavin transport in via proton symport reversible, no gene assigned.
- Phosphoenolpyruvate [cytosol] + Salicin [extracellular space] => Pyruvate [cytosol] + Salicin 6-phosphate [cytosol]. salicin transport via PEP:Pyr PTS, encoded by ERR2221336.contigs.RAST.CDS.1880 and ERR2221336.contigs.RAST.CDS.1083 and ERR2221336.contigs.RAST.CDS.1880 and unknown gene and ERR2221336.contigs.RAST.CDS.1880.
- Phosphoenolpyruvate [cytosol] + D-glucitol [extracellular space] => Pyruvate [cytosol] + D-Sorbitol 6-phosphate [cytosol]. D sorbitol transport via PEPPyr PTS, encoded by ERR2221336.contigs.RAST.CDS.408 and ERR2221336.contigs.RAST.CDS.1083 and ERR2221336.contigs.RAST.CDS.407 and ERR2221336.contigs.RAST.CDS.409 and unknown gene.
- H+ [extracellular space] + L-serine [extracellular space] <=> H+ [cytosol] + L-serine [cytosol]. L-serine reversible transport via proton symport, encoded by (ERR2221336.contigs.RAST.CDS.1546 or ERR2221336.contigs.RAST.CDS.539 or ERR2221336.contigs.RAST.CDS.1545 or ERR2221336.contigs.RAST.CDS.6) or (ERR2221336.contigs.RAST.CDS.1223 or ERR2221336.contigs.RAST.CDS.1222).
- H+ [extracellular space] + sulfate [extracellular space] <=> H+ [cytosol] + sulfate [cytosol]. sulfate transport in via proton symport, no gene assigned.
- ATP [cytosol] + H2O [cytosol] + Spermidine [extracellular space] => ADP [cytosol] + H+ [cytosol] + phosphate [cytosol] + Spermidine [cytosol]. spermidine transport via ABC system (EC 3.6.3.31), no gene assigned.
- H+ [extracellular space] + Succinate [extracellular space] <=> H+ [cytosol] + Succinate [cytosol]. succinate transport via proton symport, no gene assigned.
- Phosphoenolpyruvate [cytosol] + Sucrose [extracellular space] => Pyruvate [cytosol] + Sucrose 6-phosphate [cytosol]. sucrose transport via PEP:Pyr PTS (EC 2.7.1.69), encoded by unknown gene and ERR2221336.contigs.RAST.CDS.1083 and unknown genes.
- ATP [cytosol] + H2O [cytosol] + Thiamin [extracellular space] => ADP [cytosol] + H+ [cytosol] + phosphate [cytosol] + Thiamin [cytosol]. thiamine transport via ABC system, encoded by unknown gene and ERR2221336.contigs.RAST.CDS.1297 and ERR2221336.contigs.RAST.CDS.1297.
- H+ [cytosol] + Thiamin [extracellular space] <=> H+ [extracellular space] + Thiamin [cytosol]. Thiamine Transport in via Proton Antiport, encoded by ERR2221336.contigs.RAST.CDS.73 or ERR2221336.contigs.RAST.CDS.74 or ERR2221336.contigs.RAST.CDS.2365.
- Phosphoenolpyruvate [cytosol] + Trehalose [extracellular space] => Pyruvate [cytosol] + alpha,alpha-Trehalose 6-phosphate [cytosol]. trehalose transport via PEP:Pyr PTS (EC 2.7.1.69), encoded by unknown genes and ERR2221336.contigs.RAST.CDS.1083.
- H+ [extracellular space] + L-tryptophan [extracellular space] <=> H+ [cytosol] + L-tryptophan [cytosol]. L-tryptophan reversible transport via proton symport, encoded by ERR2221336.contigs.RAST.CDS.1920 or ERR2221336.contigs.RAST.CDS.181.
- H+ [extracellular space] + tetradecanoate (n-C14:0) [extracellular space] => H+ [cytosol] + tetradecanoate (n-C14:0) [cytosol]. Tetradecanoate transport via proton symport, no gene assigned.
- H+ [extracellular space] + L-tyrosine [extracellular space] <=> H+ [cytosol] + L-tyrosine [cytosol]. L-tyrosine reversible transport via proton symport, encoded by ERR2221336.contigs.RAST.CDS.1920 or ERR2221336.contigs.RAST.CDS.181.
- H+ [extracellular space] + uracil [extracellular space] <=> H+ [cytosol] + uracil [cytosol]. uracil transport in via proton symport reversible, encoded by (ERR2221336.contigs.RAST.CDS.2365 or ERR2221336.contigs.RAST.CDS.73 or ERR2221336.contigs.RAST.CDS.74) or ERR2221336.contigs.RAST.CDS.896.
- H+ [extracellular space] + L-valine [extracellular space] <=> H+ [cytosol] + L-valine [cytosol]. L-valine reversible transport via proton symport, encoded by ERR2221336.contigs.RAST.CDS.171.
- L-arginine [extracellular space] + Ornithine [cytosol] <=> L-arginine [cytosol] + Ornithine [extracellular space]. Y+Lat2 Utilized Transport, encoded by ERR2221336.contigs.RAST.CDS.1605 or ERR2221336.contigs.RAST.CDS.1977 or ERR2221336.contigs.RAST.CDS.2399.
- Chloride [extracellular space] <=> Chloride [cytosol]. Major Facilitator(MFS) TCDB:2.A.1.14.6, encoded by ERR2221336.contigs.RAST.CDS.1386 or ERR2221336.contigs.RAST.CDS.118.
- ATP [cytosol] + Cu2+ [extracellular space] + H2O [cytosol] => ADP [cytosol] + Cu2+ [cytosol] + H+ [cytosol] + phosphate [cytosol]. Copper transport via ABC system (EC 3.6.3.4), encoded by ERR2221336.contigs.RAST.CDS.2272 or ERR2221336.contigs.RAST.CDS.106.
- ATP [cytosol] + Cu2+ [cytosol] + H2O [cytosol] => ADP [cytosol] + Cu2+ [extracellular space] + H+ [cytosol] + phosphate [cytosol]. Copper export via ATPase (EC 3.6.3, 3.6.3.4), encoded by ERR2221336.contigs.RAST.CDS.2272 or ERR2221336.contigs.RAST.CDS.106.
- ATP [cytosol] + H2O [cytosol] + magnesium [extracellular space] => ADP [cytosol] + H+ [cytosol] + magnesium [cytosol] + phosphate [cytosol]. magnesium transport via ABC system (EC 3.6.3.2), no gene assigned.
- magnesium [cytosol] <=> magnesium [extracellular space]. magnesium transport in/out via permease (no H+), encoded by ERR2221336.contigs.RAST.CDS.897 or ERR2221336.contigs.RAST.CDS.812.
- ATP [cytosol] + H2O [cytosol] + D-ribose [cytosol] => ADP [cytosol] + H+ [cytosol] + phosphate [cytosol] + D-ribose [extracellular space]. D-ribose transport out via ABC system, encoded by ERR2221336.contigs.RAST.CDS.1453 and ERR2221336.contigs.RAST.CDS.1454 and ERR2221336.contigs.RAST.CDS.1451 and ERR2221336.contigs.RAST.CDS.1455.
- ATP [cytosol] + H2O [cytosol] + D-ribose [extracellular space] => ADP [cytosol] + H+ [cytosol] + phosphate [cytosol] + D-ribose [cytosol]. D-ribose transport via ABC system (EC 3.6.3.17), encoded by ERR2221336.contigs.RAST.CDS.1453 and ERR2221336.contigs.RAST.CDS.1451 and ERR2221336.contigs.RAST.CDS.1454 and ERR2221336.contigs.RAST.CDS.1455.

Genes: ERR2221336.contigs.RAST.CDS.1143, ERR2221336.contigs.RAST.CDS.2296, ERR2221336.contigs.RAST.CDS.1083, ERR2221336.contigs.RAST.CDS.1352, ERR2221336.contigs.RAST.CDS.1353, ERR2221336.contigs.RAST.CDS.304, ERR2221336.contigs.RAST.CDS.682, ERR2221336.contigs.RAST.CDS.303, ERR2221336.contigs.RAST.CDS.680, ERR2221336.contigs.RAST.CDS.302, ERR2221336.contigs.RAST.CDS.681, ERR2221336.contigs.RAST.CDS.301, ERR2221336.contigs.RAST.CDS.1708, ERR2221336.contigs.RAST.CDS.298, ERR2221336.contigs.RAST.CDS.751, ERR2221336.contigs.RAST.CDS.2365, ERR2221336.contigs.RAST.CDS.74, ERR2221336.contigs.RAST.CDS.73, ERR2221336.contigs.RAST.CDS.1880, ERR2221336.contigs.RAST.CDS.2023, ERR2221336.contigs.RAST.CDS.1560, ERR2221336.contigs.RAST.CDS.2272, ERR2221336.contigs.RAST.CDS.106, ERR2221336.contigs.RAST.CDS.1758, ERR2221336.contigs.RAST.CDS.1843, ERR2221336.contigs.RAST.CDS.1842, ERR2221336.contigs.RAST.CDS.1841, ERR2221336.contigs.RAST.CDS.897, ERR2221336.contigs.RAST.CDS.812, ERR2221336.contigs.RAST.CDS.1546, ERR2221336.contigs.RAST.CDS.539, ERR2221336.contigs.RAST.CDS.6, ERR2221336.contigs.RAST.CDS.1545, ERR2221336.contigs.RAST.CDS.1455, ERR2221336.contigs.RAST.CDS.1453, ERR2221336.contigs.RAST.CDS.1451, ERR2221336.contigs.RAST.CDS.1454, ERR2221336.contigs.RAST.CDS.855, ERR2221336.contigs.RAST.CDS.2319, ERR2221336.contigs.RAST.CDS.742, ERR2221336.contigs.RAST.CDS.1312, ERR2221336.contigs.RAST.CDS.97, ERR2221336.contigs.RAST.CDS.1070, ERR2221336.contigs.RAST.CDS.1079, ERR2221336.contigs.RAST.CDS.1443, ERR2221336.contigs.RAST.CDS.1071, ERR2221336.contigs.RAST.CDS.1441, ERR2221336.contigs.RAST.CDS.1442, ERR2221336.contigs.RAST.CDS.1774, ERR2221336.contigs.RAST.CDS.1144, ERR2221336.contigs.RAST.CDS.399, ERR2221336.contigs.RAST.CDS.1028, ERR2221336.contigs.RAST.CDS.1031, ERR2221336.contigs.RAST.CDS.1030, ERR2221336.contigs.RAST.CDS.1039, ERR2221336.contigs.RAST.CDS.1525, ERR2221336.contigs.RAST.CDS.1340, ERR2221336.contigs.RAST.CDS.1341, ERR2221336.contigs.RAST.CDS.1339, ERR2221336.contigs.RAST.CDS.944, ERR2221336.contigs.RAST.CDS.171, ERR2221336.contigs.RAST.CDS.960, ERR2221336.contigs.RAST.CDS.1933, ERR2221336.contigs.RAST.CDS.1932, ERR2221336.contigs.RAST.CDS.2390, ERR2221336.contigs.RAST.CDS.1288, ERR2221336.contigs.RAST.CDS.482, ERR2221336.contigs.RAST.CDS.21, ERR2221336.contigs.RAST.CDS.20, ERR2221336.contigs.RAST.CDS.1034, ERR2221336.contigs.RAST.CDS.483, ERR2221336.contigs.RAST.CDS.481, ERR2221336.contigs.RAST.CDS.23, ERR2221336.contigs.RAST.CDS.22, ERR2221336.contigs.RAST.CDS.98, ERR2221336.contigs.RAST.CDS.763, ERR2221336.contigs.RAST.CDS.765, ERR2221336.contigs.RAST.CDS.2076, ERR2221336.contigs.RAST.CDS.175, ERR2221336.contigs.RAST.CDS.1212, ERR2221336.contigs.RAST.CDS.1141, ERR2221336.contigs.RAST.CDS.181, ERR2221336.contigs.RAST.CDS.1920, ERR2221336.contigs.RAST.CDS.1096, ERR2221336.contigs.RAST.CDS.1095, ERR2221336.contigs.RAST.CDS.1094, ERR2221336.contigs.RAST.CDS.1093, ERR2221336.contigs.RAST.CDS.192, ERR2221336.contigs.RAST.CDS.408, ERR2221336.contigs.RAST.CDS.407, ERR2221336.contigs.RAST.CDS.409, ERR2221336.contigs.RAST.CDS.1223, ERR2221336.contigs.RAST.CDS.1222, ERR2221336.contigs.RAST.CDS.1297, ERR2221336.contigs.RAST.CDS.896, ERR2221336.contigs.RAST.CDS.2369, ERR2221336.contigs.RAST.CDS.424, ERR2221336.contigs.RAST.CDS.2367, ERR2221336.contigs.RAST.CDS.2372, ERR2221336.contigs.RAST.CDS.2368, ERR2221336.contigs.RAST.CDS.426, ERR2221336.contigs.RAST.CDS.1605, ERR2221336.contigs.RAST.CDS.1977, ERR2221336.contigs.RAST.CDS.2399, ERR2221336.contigs.RAST.CDS.1386, ERR2221336.contigs.RAST.CDS.118